One subsystem of 617123.56 (emmamglass/ProbioticsAndWomensHealth), a genome-scale metabolic model of Lachnoanaerobaculum umeaense: 3 reactions and 3 genes.
The model file names no subsystems; reactions are grouped by the subsystem or pathway that their identifiers have in BiGG, VMH, KEGG or MetaCyc, so a group may be only a fragment of its pathway.
The model names genes by KEGG entries, such as lua:D4A81_08270. These are probably homologs, not this organism's own genes.

- NADP + Isocitrate -> NADPH + CO2 + 2-Oxoglutarate in the cytosol. Isocitrate Dehydrogenase (Nadp+) (EC 1.1.1.42), encoded by lua:D4A81_08270.
- Oxidized glutathione + NADPH + H+ <-> NADP + 2 GSH in the cytosol. Glutathione Reductase (Nadph) (EC 1.6.4.2, 1.8.1.7), encoded by llm:llmg_2331.
- H2O2 + 2 GSH -> 2 H2O + Oxidized glutathione in the cytosol. GLUTATHIONE PEROXIDASE 6 (EC 1.11.1.9), encoded by lua:D4A81_12085.

Subsystem: Glutathione metabolism